Pathway: Flagellar assembly - Pigmentiphaga aceris
KEGG pathway pacr02040
Organism: Pigmentiphaga aceris (Prokaryotes > Bacteria > Betaproteobacteria > Pigmentiphaga)
The steps and any description are KEGG's general ones. This genome's genes are matched to them by orthology.
Class: Cellular Processes > Cell motility

Genes
fliE (FXN63_16435): flagellar hook-basal body complex protein FliE [K02408]
fliF (FXN63_16440): flagellar basal body M-ring protein FliF [K02409]
fliG (FXN63_16445): flagellar motor switch protein FliG [K02410]
FXN63_16450: hypothetical protein [K02411]
fliI (FXN63_16455): flagellar protein export ATPase FliI [K02412; EC 7.4.2.8]
fliJ (FXN63_16460): flagellar export protein FliJ [K02413]
FXN63_16465: hypothetical protein [K02414]
FXN63_16470: hypothetical protein [K02415]
fliM (FXN63_16475): flagellar motor switch protein FliM [K02416]
fliN (FXN63_16480): flagellar motor switch protein FliN [K02417]
fliO (FXN63_16485): flagellar biosynthetic protein FliO [K02418]
fliP (FXN63_16490): flagellar type III secretion system pore protein FliP [K02419]
fliQ (FXN63_16495): flagellar biosynthesis protein FliQ [K02420]
fliR (FXN63_16500): flagellar biosynthetic protein FliR [K02421]
FXN63_11050: flagellar protein FlhE [K03516]
flhA (FXN63_16295): flagellar biosynthesis protein FlhA [K02400]
flhB (FXN63_16300): flagellar biosynthesis protein FlhB [K02401]
flgA (FXN63_16265): flagellar basal body P-ring formation protein FlgA [K02386]
flgB (FXN63_16260): flagellar basal body rod protein FlgB [K02387]
flgC (FXN63_16255): flagellar basal body rod protein FlgC [K02388]
FXN63_16250: flagellar hook assembly protein FlgD [K02389]
FXN63_16245: flagellar hook protein FlgE [K02390]
flgF (FXN63_16240): flagellar basal-body rod protein FlgF [K02391]
flgG (FXN63_16235): flagellar basal-body rod protein FlgG [K02392]
FXN63_16230: flagellar biosynthesis protein FlgH [K02393]
FXN63_16225: flagellar basal body P-ring protein FlgI [K02394]
flgJ (FXN63_16220): flagellar assembly peptidoglycan hydrolase FlgJ [K02395]
flgK (FXN63_16215): flagellar hook-associated protein FlgK [K02396]
flgL (FXN63_16210): flagellar hook-associated protein 3 [K02397]
FXN63_16400: flagellin [K02406]
FXN63_16410: hypothetical protein [K02407]
fliS (FXN63_16415): flagellar export chaperone FliS [K02422]
FXN63_16420: flagellar protein FliT [K02423]
motA (FXN63_16335): flagellar motor stator protein MotA [K02556]
motB (FXN63_16330): flagellar motor protein MotB [K02557]
flgM (FXN63_16270): flagellar biosynthesis anti-sigma factor FlgM [K02398]
rpoD (FXN63_20990): RNA polymerase sigma factor RpoD [K03086]
flhD (FXN63_16350): flagellar transcriptional regulator FlhD [K02403]
flhC (FXN63_16345): flagellar transcriptional regulator FlhC [K02402]
FXN63_05370: RNA polymerase factor sigma-54 [K03092]
FXN63_23910: RNA polymerase factor sigma-54 [K03092]
FXN63_16280: RNA polymerase sigma factor FliA [K02405]
